Organism: Mycolicibacterium pulveris. Proteins placed by automatic annotation (unreviewed entries).

Sub-pathway: CDP-diacylglycerol from sn-glycerol 3-phosphate
Step 3 of 3: phosphatidate cytidylyltransferase (EC 2.7.7.41). Genes: cdsA (MPUL_03150, A0A7I7UD22)
  a 1,2-diacyl-sn-glycero-3-phosphate + CTP + H(+) = a CDP-1,2-diacyl-sn-glycerol + diphosphate [RHEA:16229]

Pathway: CDP-diacylglycerol biosynthesis (phospholipid metabolism) in Mycolicibacterium pulveris.
